# Xylene degradation - Burkholderia contaminans
KEGG pathway bcon00622
Organism: Burkholderia contaminans (Prokaryotes > Bacteria > Betaproteobacteria > Burkholderia)
Derived from the reference map by orthology, which does not show that the pathway is active here.
Class: Metabolism > Xenobiotics biodegradation and metabolism

Catechol meta-cleavage, catechol => acetyl-CoA / 4-methylcatechol => propanoyl-CoA (module M00569, complete in this genome):
1. Catechol => 2-Hydroxymuconate semialdehyde. Catechol + Oxygen <=> 2-Hydroxymuconate semialdehyde (R00816, EC 1.13.11.2). Catalysed by catechol 2,3-dioxygenase: NL30_24615.
2. 2-Hydroxymuconate semialdehyde => 2-Hydroxymuconate. 2-Hydroxymuconate semialdehyde + NAD+ + H2O <=> 2-Hydroxymuconate + NADH + H+ (R02762, EC 1.2.1.85). Catalysed by aminomuconate-semialdehyde/2-hydroxymuconate-6-semialdehyde dehydrogenase: NL30_24605.
3. 2-Hydroxymuconate <=> gamma-Oxalocrotonate (R03966, EC 5.3.2.6). Catalysed by 4-oxalocrotonate tautomerase: NL30_24580, NL30_02935, NL30_07915, NL30_22620.
4. gamma-Oxalocrotonate => 2-Hydroxy-2,4-pentadienoate. gamma-Oxalocrotonate <=> 2-Hydroxy-2,4-pentadienoate + CO2 (R02602, EC 4.1.1.77). Catalysed by 2-oxo-3-hexenedioate decarboxylase: NL30_24585.
  Alternative to steps 2-4: 2-Hydroxymuconate semialdehyde => 2-Hydroxy-2,4-pentadienoate. 2-Hydroxy-2,4-pentadienoate + Formate <=> 2-Hydroxymuconate semialdehyde + H2O (R02604, EC 3.7.1.9). Catalysed by 2-hydroxymuconate-semialdehyde hydrolase: NL30_24575.
5. 2-Hydroxy-2,4-pentadienoate => 4-Hydroxy-2-oxopentanoate. 2-Hydroxy-2,4-pentadienoate + H2O <=> 4-Hydroxy-2-oxopentanoate (R02601, EC 4.2.1.80). Catalysed by 2-keto-4-pentenoate hydratase: NL30_34150; 2-oxopent-4-enoate/cis-2-oxohex-4-enoate hydratase: NL30_24600, NL30_04140.
6. 4-Hydroxy-2-oxopentanoate => Pyruvate + Acetaldehyde. Acetaldehyde + Pyruvate <=> 4-Hydroxy-2-oxopentanoate (R00750, EC 4.1.3.39). Catalysed by 4-hydroxy 2-oxovalerate aldolase: NL30_34160; 4-hydroxy-2-oxovalerate/4-hydroxy-2-oxohexanoate aldolase: NL30_24590, NL30_04130.
7. Acetaldehyde <=> Acetyl-CoA. Acetaldehyde + CoA + NAD+ <=> Acetyl-CoA + NADH + H+ (R00228, EC 1.2.1.10). Catalysed by acetaldehyde dehydrogenase: NL30_34155; acetaldehyde/propanal dehydrogenase: NL30_24595, NL30_04135.
8. New starting compound: 4-Methylcatechol => 2-Hydroxy-5-methyl-cis,cis-muconic semialdehyde. 4-Methylcatechol + Oxygen <=> 2-Hydroxy-5-methyl-cis,cis-muconic semialdehyde (R05295, EC 1.13.11.2). Catalysed by catechol 2,3-dioxygenase: NL30_24615.
9. 2-Hydroxy-5-methyl-cis,cis-muconic semialdehyde => 2-Hydroxy-5-methyl-cis,cis-muconate. 2-Hydroxy-5-methyl-cis,cis-muconic semialdehyde + NAD+ + H2O <=> 2-Hydroxy-5-methyl-cis,cis-muconate + NADH + H+ (R05353, EC 1.2.1.85). Catalysed by aminomuconate-semialdehyde/2-hydroxymuconate-6-semialdehyde dehydrogenase: NL30_24605.
10. 2-Hydroxy-5-methyl-cis,cis-muconate <=> 2-Oxo-5-methyl-cis-muconate (R05389, EC 5.3.2.6). Catalysed by 4-oxalocrotonate tautomerase: NL30_24580, NL30_02935, NL30_07915, NL30_22620.
11. 2-Oxo-5-methyl-cis-muconate => 2-Hydroxy-cis-hex-2,4-dienoate. 2-Oxo-5-methyl-cis-muconate <=> 2-Hydroxy-cis-hex-2,4-dienoate + CO2 (R05374, EC 4.1.1.77). Catalysed by 2-oxo-3-hexenedioate decarboxylase: NL30_24585.
  Alternative to steps 9-11: 2-Hydroxy-5-methyl-cis,cis-muconic semialdehyde => 2-Hydroxy-cis-hex-2,4-dienoate. 2-Hydroxy-5-methyl-cis,cis-muconic semialdehyde + H2O <=> Formate + 2-Hydroxy-cis-hex-2,4-dienoate (R05865, EC 3.7.1.9). Catalysed by 2-hydroxymuconate-semialdehyde hydrolase: NL30_24575.
12. 2-Hydroxy-cis-hex-2,4-dienoate => 4-Hydroxy-2-oxohexanoic acid. 2-Hydroxy-cis-hex-2,4-dienoate + H2O <=> 4-Hydroxy-2-oxohexanoic acid (R05864, EC 4.2.1.132). Catalysed by 2-oxopent-4-enoate/cis-2-oxohex-4-enoate hydratase: NL30_24600, NL30_04140.
13. 4-Hydroxy-2-oxohexanoic acid => Pyruvate + Propanal. Propanal + Pyruvate <=> 4-Hydroxy-2-oxohexanoic acid (R05298, EC 4.1.3.43). Catalysed by 4-hydroxy-2-oxovalerate/4-hydroxy-2-oxohexanoate aldolase: NL30_24590, NL30_04130.
14. Propanal <=> Propanoyl-CoA. Propanal + NAD+ + CoA <=> Propanoyl-CoA + NADH + H+ (R09097, EC 1.2.1.87). Catalysed by acetaldehyde/propanal dehydrogenase: NL30_24595, NL30_04135.

Benzoate degradation, benzoate => catechol / methylbenzoate => methylcatechol (module M00551, complete in this genome):
1. Benzoate => (1R,6S)-1,6-Dihydroxycyclohexa-2,4-diene-1-carboxylate. Benzoate + NADH + H+ + Oxygen <=> (1R,6S)-1,6-Dihydroxycyclohexa-2,4-diene-1-carboxylate + NAD+ (R05621, EC 1.14.12.10). Catalysed by benzoate/toluate 1,2-dioxygenase subunit alpha: NL30_37465; benzoate/toluate 1,2-dioxygenase subunit beta: NL30_37460; benzoate/toluate 1,2-dioxygenase reductase component: NL30_37455.
2. (1R,6S)-1,6-Dihydroxycyclohexa-2,4-diene-1-carboxylate => Catechol. (1R,6S)-1,6-Dihydroxycyclohexa-2,4-diene-1-carboxylate + NAD+ <=> Catechol + NADH + CO2 + H+ (R00813, EC 1.3.1.25). Catalysed by dihydroxycyclohexadiene carboxylate dehydrogenase: benD (NL30_37450).
3. New starting compound: Toluate => cis-1,2-Dihydroxy-4-methylcyclohexa-3,5-diene-1-carboxylate. Toluate + Oxygen + NADH + H+ <=> cis-1,2-Dihydroxy-4-methylcyclohexa-3,5-diene-1-carboxylate + NAD+ (R05290, EC 1.14.12.-). Catalysed by benzoate/toluate 1,2-dioxygenase subunit alpha: NL30_37465; benzoate/toluate 1,2-dioxygenase subunit beta: NL30_37460; benzoate/toluate 1,2-dioxygenase reductase component: NL30_37455.
4. cis-1,2-Dihydroxy-4-methylcyclohexa-3,5-diene-1-carboxylate => 4-Methylcatechol. cis-1,2-Dihydroxy-4-methylcyclohexa-3,5-diene-1-carboxylate + NAD+ <=> 4-Methylcatechol + CO2 + NADH + H+ (R05292, EC 1.3.1.67). Catalysed by dihydroxycyclohexadiene carboxylate dehydrogenase: benD.
5. New starting compound: o-Toluate => 1,2-Dihydroxy-6-methylcyclohexa-3,5-dienecarboxylate. o-Toluate + Oxygen + NADH + H+ <=> 1,2-Dihydroxy-6-methylcyclohexa-3,5-dienecarboxylate + NAD+ (R05428, EC 1.14.12.-). Catalysed by benzoate/toluate 1,2-dioxygenase subunit alpha: NL30_37465; benzoate/toluate 1,2-dioxygenase subunit beta: NL30_37460; benzoate/toluate 1,2-dioxygenase reductase component: NL30_37455.
6. 1,2-Dihydroxy-6-methylcyclohexa-3,5-dienecarboxylate => 2,3-Dihydroxytoluene. 1,2-Dihydroxy-6-methylcyclohexa-3,5-dienecarboxylate + NAD+ <=> 2,3-Dihydroxytoluene + NADH + CO2 + H+ (R05314, EC 1.3.1.68). Catalysed by dihydroxycyclohexadiene carboxylate dehydrogenase: benD.
7. New starting compound: m-Methylbenzoate => 1,6-Dihydroxy-5-methylcyclohexa-2,4-dienecarboxylate. m-Methylbenzoate + NADH + Oxygen + H+ <=> 1,6-Dihydroxy-5-methylcyclohexa-2,4-dienecarboxylate + NAD+ (R05665, EC 1.14.12.-). Catalysed by benzoate/toluate 1,2-dioxygenase subunit alpha: NL30_37465; benzoate/toluate 1,2-dioxygenase subunit beta: NL30_37460; benzoate/toluate 1,2-dioxygenase reductase component: NL30_37455.
8. 1,6-Dihydroxy-5-methylcyclohexa-2,4-dienecarboxylate => 2,3-Dihydroxytoluene. 1,6-Dihydroxy-5-methylcyclohexa-2,4-dienecarboxylate + NAD+ <=> 2,3-Dihydroxytoluene + CO2 + NADH + H+ (R05309, EC 1.3.1.-). Catalysed by dihydroxycyclohexadiene carboxylate dehydrogenase: benD.

Further reactions:
  p-Tolualdehyde => Toluate. p-Tolualdehyde + NADP+ + H2O <=> Toluate + NADPH + H+ (R05289, EC 1.2.1.28). Catalysed by benzaldehyde dehydrogenase (NAD): NL30_25995, NL30_24440.
  2-Methylbenzaldehyde => o-Toluate. 2-Methylbenzaldehyde + NADP+ + H2O <=> o-Toluate + NADPH + H+ (R05663, EC 1.2.1.28). Catalysed by benzaldehyde dehydrogenase (NAD): NL30_25995, NL30_24440.
  3-Methylbenzaldehyde => m-Methylbenzoate. 3-Methylbenzaldehyde + NADP+ + H2O <=> m-Methylbenzoate + NADPH + H+ (R05664, EC 1.2.1.28). Catalysed by benzaldehyde dehydrogenase (NAD): NL30_25995, NL30_24440.
  Toluate => cis-1,2-Dihydroxy-4-methylcyclohexa-3,5-diene-1-carboxylate. Toluate + Oxygen + NADPH + H+ <=> cis-1,2-Dihydroxy-4-methylcyclohexa-3,5-diene-1-carboxylate + NADP+ (R05291, EC 1.14.12.-). Catalysed by benzoate/toluate 1,2-dioxygenase subunit alpha: NL30_37465; benzoate/toluate 1,2-dioxygenase subunit beta: NL30_37460; benzoate/toluate 1,2-dioxygenase reductase component: NL30_37455.
  cis-1,2-Dihydroxy-4-methylcyclohexa-3,5-diene-1-carboxylate => 4-Methylcatechol. cis-1,2-Dihydroxy-4-methylcyclohexa-3,5-diene-1-carboxylate + NADP+ <=> 4-Methylcatechol + CO2 + NADPH + H+ (R05293, EC 1.3.1.67). Catalysed by dihydroxycyclohexadiene carboxylate dehydrogenase: benD.
  2,3-Dihydroxytoluene => 2-Hydroxy-6-keto-2,4-heptadienoate. 2,3-Dihydroxytoluene + Oxygen <=> 2-Hydroxy-6-keto-2,4-heptadienoate (R04089, EC 1.13.11.2). Catalysed by catechol 2,3-dioxygenase: NL30_24615.

Modules complete in this genome:
  Benzoate degradation, benzoate => catechol / methylbenzoate => methylcatechol (M00551)
  Catechol meta-cleavage, catechol => acetyl-CoA / 4-methylcatechol => propanoyl-CoA (M00569)
